Organism: Phyllostachys edulis
Source: MapMan bin assignment (PLAZA 5.0)

Group-II intron (17):
PH02Gene01091, PH02Gene04145, PH02Gene04208, PH02Gene04513, PH02Gene04872, PH02Gene06027, PH02Gene07074, PH02Gene09392, PH02Gene19597, PH02Gene21089, PH02Gene22235, PH02Gene33179, PH02Gene37913, PH02Gene42245, PH02Gene45129, PH02Gene45843, PH02Gene48373

Factor (1):
PH02Gene03986

Factor (2):
PH02Gene25430, PH02Gene31793

Factor (2):
PH02Gene03765, PH02Gene22057

Factor (1):
PH02Gene37407

MapMan bin: RNA processing > organelle machinery > pre-mRNA splicing > plastidial RNA splicing
Identifier: 16.11.4.1
Parent bin: RNA processing > organelle machinery > pre-mRNA splicing
Child terms with annotated genes: RNA processing > organelle machinery > pre-mRNA splicing > plastidial RNA splicing > group-II intron splicing (17); RNA processing > organelle machinery > pre-mRNA splicing > plastidial RNA splicing > splicing factor (CFM2) (1); RNA processing > organelle machinery > pre-mRNA splicing > plastidial RNA splicing > splicing factor (CFM3) (2); RNA processing > organelle machinery > pre-mRNA splicing > plastidial RNA splicing > splicing factor (OTP51) (2); RNA processing > organelle machinery > pre-mRNA splicing > plastidial RNA splicing > splicing factor (HPE1) (1)
